Menaquinone biosynthesis in Spiribacter salinus M19-40

Genome GCF_000319575.2 (Gammaproteobacteria); 2 of 12 orthologous groups present.

- MenH, 2-succinyl-6-hydroxy-2,4-cyclohexadiene-1-carboxylate synthase (COG0596; EC 4.2.99.20): SPISAL_RS00185 (WP_016352446.1, 264 aa), SPISAL_RS04945 (WP_016353374.1, 320 aa)
  5-enolpyruvoyl-6-hydroxy-2-succinyl-cyclohex-3-ene-1-carboxylate = (1R,6R)-6-hydroxy-2-succinyl-cyclohexa-2,4-diene-1-carboxylate + pyruvate
- MenE/FadK, O-succinylbenzoic acid-CoA ligase (COG0318; EC 6.2.1.26): SPISAL_RS04335 (WP_016353251.1, 526 aa), SPISAL_RS05140 (WP_016353413.1, 539 aa)
  2-succinylbenzoate + ATP + CoA = 2-succinylbenzoyl-CoA + AMP + diphosphate
Not found in this genome: MenF (COG1169), MenD (COG1165), MenC (COG1441), MenB (COG0447), FadM (COG0824), MenA (COG1575), MqnA (COG1427), Add (COG1816), MtnN (COG0775), MqnD (COG2107)
